UDP-alpha-D-xylose biosynthesis in Streptomyces populi

Class: Nucleotide-sugar biosynthesis. Proteins placed by automatic annotation (unreviewed entries).

Other members. Genes: CW362_25470 (A0A2I0SJX7)
